UDP-alpha-D-xylose biosynthesis in Plectonema cf. radiosum LEGE 06105

Class: Nucleotide-sugar biosynthesis. Proteins placed by automatic annotation (unreviewed entries).

Other members. Genes: IQ247_03920 (A0A8J7JRY8)
